Arginine and proline metabolism in Prauserella rugosa NRRL B 2295
Subsystem of EMBL GEMs Prauserella rugosa NRRL B 2295, a genome-scale metabolic model of Prauserella rugosa NRRL B 2295. It holds 34 reactions and 36 genes.
The model file names no subsystems; reactions are grouped by the subsystem or pathway that their identifiers have in BiGG, VMH, KEGG or MetaCyc, so a group may be only a fragment of its pathway.

1. Acetylornithine deacetylase, EC 3.5.1.16
   N2-Acetyl-L-ornithine + H2O → Acetate + Ornithine  (cytosol)
   Genes: WP_051757444.1

2. Ornithine carbamoyltransferase, EC 2.1.3.3
   Carbamoyl phosphate + Ornithine ⇌ L-Citrulline + H+ + Phosphate  (cytosol)
   Genes: WP_030533561.1

3. Argininosuccinate synthase, EC 6.3.4.5
   L-Aspartate + ATP + L-Citrulline → AMP + N(omega)-(L-Arginino)succinate + H+ + Diphosphate  (cytosol)
   Genes: WP_030533563.1

4. Argininosuccinate lyase, EC 4.3.2.1
   N(omega)-(L-Arginino)succinate ⇌ L-Arginine + Fumarate  (cytosol)
   Genes: WP_030533563.1 or WP_051757998.1 or WP_084705926.1

5. Arginine decarboxylase, EC 4.1.1.19
   L-Arginine + H+ → Agmatine + CO2  (cytosol)

6. Agmatinase, EC 3.5.3.11
   Agmatine + H2O → Putrescine + Urea  (cytosol)
   Genes: WP_030531280.1

7. Putrescine Transaminase, EC 2.6.1.82
   2-Oxoglutarate + Putrescine → 4-Aminobutanal + L-Glutamate  (cytosol)
   Genes: WP_030533068.1

8. Aminobutyraldehyde dehydrogenase, EC 1.2.1.3
   4-Aminobutanal + H2O + NAD+ → 4-Aminobutanoate + 2 H+ + NADH  (cytosol)
   Genes: WP_030529952.1 or WP_030532750.1

9. 4-aminobutyrate transaminase, EC 2.6.1.19
   4-Aminobutanoate + 2-Oxoglutarate → L-Glutamate + Succinic semialdehyde  (cytosol)
   Genes: WP_030533068.1

10. N-acetylglutamate synthase, EC 2.3.1.1
   Acetyl-CoA + L-Glutamate → N-Acetyl-L-glutamate + CoA + H+  (cytosol)
   Genes: WP_030533558.1 or WP_030534007.1

11. Acetylglutamate kinase, EC 2.7.2.8
   N-Acetyl-L-glutamate + ATP → N-Acetyl-L-glutamyl 5-phosphate + ADP  (cytosol)
   Genes: WP_030533559.1

12. N-acetyl-g-glutamyl-phosphate reductase, EC 1.2.1.38
   N-Acetyl-L-glutamate 5-semialdehyde + NADP+ + Phosphate ⇌ N-Acetyl-L-glutamyl 5-phosphate + H+ + NADPH  (cytosol)
   Genes: WP_030533557.1

13. Acetylornithine transaminase, EC 2.6.1.11
   N2-Acetyl-L-ornithine + 2-Oxoglutarate ⇌ N-Acetyl-L-glutamate 5-semialdehyde + L-Glutamate  (cytosol)
   Genes: WP_051757997.1

14. N-acetylornithine deacetylase
   N-Acetyl-L-glutamate 5-semialdehyde + H2O → Acetate + L-Glutamate 5-semialdehyde  (cytosol)
   Genes: WP_051757444.1

15. L-glutamate 5-semialdehyde dehydratase (spontaneous)
   L-Glutamate 5-semialdehyde → 1-Pyrroline-5-carboxylate + H+ + H2O  (cytosol)
   Genes: none (spontaneous)

16. 1-pyrroline-5-carboxylate dehydrogenase, EC 1.5.1.12
   1-Pyrroline-5-carboxylate + 2 H2O + NAD+ → L-Glutamate + H+ + NADH  (cytosol)
   Genes: WP_030532538.1 or WP_030533498.1

17. Glutamate 5-kinase, EC 2.7.2.11
   ATP + L-Glutamate → ADP + L-Glutamate 5-phosphate  (cytosol)
   Genes: WP_030532446.1

18. Glutamate-5-semialdehyde dehydrogenase, EC 1.2.1.41
   L-Glutamate 5-phosphate + H+ + NADPH → L-Glutamate 5-semialdehyde + NADP+ + Phosphate  (cytosol)
   Genes: WP_084706086.1

19. Pyrroline-5-carboxylate reductase, EC 1.5.1.2
   1-Pyrroline-5-carboxylate + 2 H+ + NADPH → NADP+ + L-Proline  (cytosol)
   Genes: WP_030529877.1

20. Proline dehydrogenase, EC 1.5.99.8
   FAD + L-Proline → 1-Pyrroline-5-carboxylate + FADH2 + H+  (cytosol)
   Genes: WP_030532537.1 or WP_030533498.1

21. Pyrroline-5-carboxylate reductase(nadh), EC 1.5.99.8
   1-Pyrroline-5-carboxylate + 2 H+ + NADH → NAD+ + L-Proline  (cytosol)
   Genes: WP_030529877.1

22. Gamma-hydroxybutyrate dehydrogenase (NADH), EC 1.1.1.61
   H+ + NADH + Succinic semialdehyde ⇌ Gamma-hydroxybutyrate + NAD+  (cytosol)
   Genes: WP_036876959.1

23. Succinate-semialdehyde dehydrogenase (NAD), EC 1.2.1.24
   H2O + NAD+ + Succinic semialdehyde → 2 H+ + NADH + Succinate  (cytosol)
   Genes: WP_030532029.1 or WP_030533067.1 or WP_030534559.1

24. Succinate-semialdehyde dehydrogenase (NADP), EC 1.2.1.79
   H2O + NADP+ + Succinic semialdehyde → 2 H+ + NADPH + Succinate  (cytosol)
   Genes: WP_030530708.1 or WP_030531577.1 or WP_030532029.1 or WP_030533067.1 or WP_030533463.1 or WP_084705805.1

25. Spermidine synthase, EC 2.5.1.16
   S-Adenosylmethioninamine + Putrescine → 5-Methylthioadenosine + H+ + Spermidine  (cytosol)
   Genes: WP_051757985.1

26. Methylthioadenosine nucleosidase, EC 3.2.2.9
   5-Methylthioadenosine + H2O → 5-Methylthio-D-ribose + Adenine  (cytosol)

27. Glutathionylspermidine synthetase, EC 6.3.1.8, 6.3.1.9
   ATP + Reduced glutathione + Spermidine → ADP + Glutathionylspermidine + H+ + Phosphate  (cytosol)
   Genes: WP_030530019.1

28. Glutathionylspermidine amidase, EC 3.5.1.-, 3.5.1.78
   Glutathionylspermidine + H2O → Reduced glutathione + Spermidine  (cytosol)
   Genes: WP_030530019.1

29. Ornithine cyclodeaminase, EC 4.3.1.12
   Ornithine → Ammonium + L-Proline  (cytosol)
   Genes: WP_030534133.1

30. Ornithine Decarboxylase, EC 4.1.1.17
   H+ + Ornithine → CO2 + Putrescine  (cytosol)
   Genes: WP_084705957.1

31. Ornithine transaminase, EC 2.6.1.13
   2-Oxoglutarate + Ornithine → L-Glutamate + L-Glutamate 5-semialdehyde  (cytosol)
   Genes: WP_084705863.1

32. Adenosylmethionine decarboxylase, EC 4.1.1.50
   S-Adenosyl-L-methionine + H+ → S-Adenosylmethioninamine + CO2  (cytosol)
   Genes: WP_030533454.1

33. Aminopeptidase (pro-gly)
   H2O + L-Prolinylglycine → Glycine + L-Proline  (cytosol)
   Genes: WP_030533174.1

34. Carbamoyl-phosphate synthase (glutamine-hydrolysing), EC 6.3.5.5
   2 ATP + L-Glutamine + H2O + Bicarbonate → 2 ADP + Carbamoyl phosphate + L-Glutamate + 2 H+ + Phosphate  (cytosol)
   Genes: WP_030531798.1